Organism: Agromyces luteolus. Proteins placed by automatic annotation (unreviewed entries).

Other members. Genes: lspA (GLX25_06295, A0A7C9HGY8)

Pathway: lipoprotein biosynthesis (signal peptide cleavage) (protein modification) in Agromyces luteolus.
